CRISPR-Cas system in Dichelobacter nodosus VCS1703A

Genome GCF_000015345.1 (Gammaproteobacteria); 5 of 46 orthologous groups present.

- Cas3f, CRISPR-Cas type I-F system-associated endonuclease/helicase Cas3f, fused to Cas2 domain (COG5932): DNO_RS06715 (WP_049752452.1, 409 aa), DNO_RS06720 (WP_081423574.1, 622 aa)
- Cas5f, CRISPR-Cas system type I-F effector complex subunit Cas5f/Csy2,  RAMP superfamily (COG5933): DNO_RS00815 (WP_011927918.1, 316 aa)
- Cas6f, CRISPR-Cas system endoribonuclease Cas6f/Csy4, RAMP superfamily (COG5935): DNO_RS00825 (WP_011927920.1, 202 aa)
- Cas7f, CRISPR-Cas system type I-F effector complex subunit Cas7f/Csy3,  RAMP superfamily (COG5936): DNO_RS00820 (WP_011927919.1, 336 aa)
- Cas8f, CRISPR-Cas system type I-F effector complex large subunit Cas8f (COG5943): DNO_RS00810 (WP_011927917.1, 431 aa)
Not found in this genome: Cas3 (COG1203), Csm5 (COG1332), Cmr4 (COG1336), Csm3 (COG1337), Cas2 (COG1343), Cas10 (COG1353), Cmr1 (COG1367), Csm2 (COG1421), Cas4 (COG1468), Csx1 (COG1517), Cas1 (COG1518), Csm4 (COG1567), Cas6 (COG1583), Cmr6 (COG1604), Cas5 (COG1688), Cmr3 (COG1769), Cas7 (COG1857), Cas3 (COG2254), Cmr5 (COG3337), Csa3 (COG3415), Cas9 (COG3513), Cas7 (COG3649), Csm6 (COG4006), Cas4 (COG4343), Cas6a (COG5551), Cas10d (COG5930), Cas12a (COG5931), Cas6e (COG5934), Cas8a4 (COG5937), Cas8b1 (COG5938), Cas8b2 (COG5939), Cas8b3 (COG5940), Cas8c (COG5941), Cas8e (COG5942), Cas8g1 (COG5944), Csb1gr7 (COG5945), Csb5gr5 (COG5946), Csc1gr5 (COG5947), Csc2gr7 (COG5948), Cse2gr11 (COG5949), Csx10gr5 (COG5950)
